Folate transport and metabolism - Clostridium estertheticum
KEGG pathway ceu04981
Organism: Clostridium estertheticum (Prokaryotes > Bacteria > Clostridia > Clostridium)
Projected from a reference pathway through KEGG orthologs, so not all of it need apply to this organism.
Class: Organismal Systems > Digestive system

## Genes
- A7L45_17845: 5-formyltetrahydrofolate cyclo-ligase [K01934; EC 6.3.3.2]
- A7L45_12580: diacylglycerol kinase [K00287; EC 1.5.1.3]
- A7L45_11640: serine hydroxymethyltransferase [K00600; EC 2.1.2.1]
- A7L45_02980: homocysteine S-methyltransferase [K00547; EC 2.1.1.10]
- A7L45_06895: homocysteine methyltransferase [K00548; EC 2.1.1.13]
